Ubiquinone biosynthesis in Pseudoalteromonas peptidolytica F12-50-A1

Class: Cofactor biosynthesis. Proteins placed by automatic annotation (unreviewed entries).

Member: 4-hydroxybenzoate polyprenyltransferase (EC 2.5.1.39). Genes: ubiA (PPEP_a0117, A0A8I0MTW7)
  all-trans-octaprenyl diphosphate + 4-hydroxybenzoate = 4-hydroxy-3-(all-trans-octaprenyl)benzoate + diphosphate [RHEA:27782]
Member: 2-methoxy-6-polyprenyl-1,4-benzoquinol methylase (EC 2.1.1.201); demethylmenaquinone methyltransferase (EC 2.1.1.163). Genes: ubiE (PPEP_a2427, A0A8I0MT22)
  a 2-methoxy-6-(all-trans-polyprenyl)benzene-1,4-diol + S-adenosyl-L-methionine = a 5-methoxy-2-methyl-3-(all-trans-polyprenyl)benzene-1,4-diol + S-adenosyl-L-homocysteine + H(+) [RHEA:28286]
  a 2-demethylmenaquinol + S-adenosyl-L-methionine = a menaquinol + S-adenosyl-L-homocysteine + H(+) [RHEA:42640]
Member: 4-hydroxy-3-polyprenylbenzoate decarboxylase (EC 4.1.1.98). Genes: ubiD (PPEP_a4400, A0A8I0MZB1)
  a 4-hydroxy-3-(all-trans-polyprenyl)benzoate + H(+) = a 2-(all-trans-polyprenyl)phenol + CO2 [RHEA:41680]
Member: 3-demethylubiquinol 3-O-methyltransferase (EC 2.1.1.64); 2-polyprenyl-6-hydroxyphenol methylase (EC 2.1.1.222). Genes: ubiG (PPEP_a1436, A0A8I0MVZ1)
  a 3-demethylubiquinol + S-adenosyl-L-methionine = a ubiquinol + S-adenosyl-L-homocysteine + H(+) [RHEA:44380]
  a 3-(all-trans-polyprenyl)benzene-1,2-diol + S-adenosyl-L-methionine = a 2-methoxy-6-(all-trans-polyprenyl)phenol + S-adenosyl-L-homocysteine + H(+) [RHEA:31411]
Other members. Genes: yigP (PPEP_a2426, A0A8I0MS42), ubiB (PPEP_a2425, A0A8I0MSS7), ubiF (PPEP_a2053, A0A8I0MY00), ubiH (PPEP_a2100, A0A8I0MZ12), ubiK (PPEP_a3277, A0A8I0MZ53), PPEP_a2102 (A0A8I0T521)
